Protein modification > glycosylation > N-linked glycosylation > dolichol-phosphate-linked oligosaccharide precursor assembly > flippase (RFT1)
Olea europaea, MapMan bin assignment (PLAZA 5.0)

Identifier: 18.1.1.4.12
Parent bin: Protein modification > glycosylation > N-linked glycosylation > dolichol-phosphate-linked oligosaccharide precursor assembly

Genes assigned to this bin (2):
- Oeu022469.1
- Oeu042546.1
